Organism: Lonicera japonica
Source: MapMan bin assignment (PLAZA 5.0)

Proteolytic core component ClpP1/3-6 (4):
Lj2C436G8, Lj7A143G22, Lj9A368G52, Lj5A332G22

Non-proteolytic core component ClpR (2):
Lj5A420G20, Lj5C218T8

Plant-specific stabilizing component ClpT (2):
Lj1A984T85, Lj2A205T63

Chaperone component ClpC (2):
Lj9C485G16, Lj5C88T5

Chaperone component ClpD (1):
Lj5A84T53

Adaptor component ClpS (3):
Lj6A762T41, Lj6A764T53, Lj9A429T51

Adaptor component ClpF (1):
Lj6C782T15

MapMan bin: Protein homeostasis > proteolysis > serine-type peptidase activities > chloroplast Clp-type protease complex
Identifier: 19.4.2.9
Parent bin: Protein homeostasis > proteolysis > serine-type peptidase activities
Child terms with annotated genes: Protein homeostasis > proteolysis > serine-type peptidase activities > chloroplast Clp-type protease complex > proteolytic core component ClpP1/3-6 (4); Protein homeostasis > proteolysis > serine-type peptidase activities > chloroplast Clp-type protease complex > non-proteolytic core component ClpR (2); Protein homeostasis > proteolysis > serine-type peptidase activities > chloroplast Clp-type protease complex > plant-specific stabilizing component ClpT (2); Protein homeostasis > proteolysis > serine-type peptidase activities > chloroplast Clp-type protease complex > chaperone component ClpC (2); Protein homeostasis > proteolysis > serine-type peptidase activities > chloroplast Clp-type protease complex > chaperone component ClpD (1); Protein homeostasis > proteolysis > serine-type peptidase activities > chloroplast Clp-type protease complex > adaptor component ClpS (3); Protein homeostasis > proteolysis > serine-type peptidase activities > chloroplast Clp-type protease complex > adaptor component ClpF (1)
